Organism: Erigeron canadensis
Source: MapMan bin assignment (PLAZA 5.0)

Scaffold component GANP/SAC3 (3):
ECA232G0450, ECA233G5784, ECA247G0765

Component PCID2/Thp1 (1):
ECA240G0155

Centrin component (2):
ECA248G2825, ECA248G3620

Component DSS1/Sem1 (4):
ECA246G5096, ECA246G0614, ECA247G2394, ECA232G0606

MapMan bin: RNA processing > messenger ribonucleoparticle (mRNP) export > TREX-2 mRNP trafficking complex
Identifier: 16.10.2
Parent bin: RNA processing > messenger ribonucleoparticle (mRNP) export
Child terms with annotated genes: RNA processing > messenger ribonucleoparticle (mRNP) export > TREX-2 mRNP trafficking complex > scaffold component GANP/SAC3 (3); RNA processing > messenger ribonucleoparticle (mRNP) export > TREX-2 mRNP trafficking complex > component PCID2/Thp1 (1); RNA processing > messenger ribonucleoparticle (mRNP) export > TREX-2 mRNP trafficking complex > centrin component CEN1/2 (2); RNA processing > messenger ribonucleoparticle (mRNP) export > TREX-2 mRNP trafficking complex > component DSS1/Sem1 (4)
